One subsystem of EMBL GEMs Robbsia andropogonis ICMP2807, a genome-scale metabolic model of Robbsia andropogonis ICMP2807: 6 reactions and 7 genes.
The model file names no subsystems; reactions are grouped by the subsystem or pathway that their identifiers have in BiGG, VMH, KEGG or MetaCyc, so a group may be only a fragment of its pathway.

1. Lacaldehyde reductase (R-propane-1,2-diol forming), EC 1.1.1.77
   H+ + D-Lactaldehyde + NADH <-> (R)-Propane-1,2-diol + NAD+  (cytosol)

2. Methylglyoxal synthase, EC 4.2.3.3
   Dihydroxyacetone phosphate -> Methylglyoxal + Phosphate  (cytosol)
   Genes: none (spontaneous)

3. Aldose reductase (methylglyoxal), EC 1.1.1.-
   H+ + Methylglyoxal + NADPH -> Acetol + NADP+  (cytosol)
   Genes: HWX86_RS20570 or HWX86_RS05175

4. L-Lactaldehyde:NADP+ 1-oxidoreductase, EC 1.2.1.49
   H+ + Methylglyoxal + NADPH -> L-Lactaldehyde + NADP+  (cytosol)
   Genes: HWX86_RS16880

5. Lactoylglutathione lyase, EC 4.4.1.5
   Reduced glutathione + Methylglyoxal -> (R)-S-Lactoylglutathione  (cytosol)
   Genes: gloA or WP_024904705.1

6. Hydroxyacylglutathione hydrolase, EC 3.1.2.6
   H2O + (R)-S-Lactoylglutathione -> Reduced glutathione + H+ + D-Lactate  (cytosol)
   Genes: HWX86_RS12110 or WP_082102513.1

Subsystem: Methylglyoxal Metabolism